jasmonic acid biosynthesis

Organism: Zea mays
Source: MaizeCyc Gramene table (computationally predicted pathway/genome database)

Steps:
1. dioxygen + α-linolenate => 13(S)-HPOTE (EC 1.13.11.12; RXN-1321)
   enzyme: Lipoxygenase, encoded by GBWI-66642, GBWI-72671, GBWI-85401, GBWI-57193, GBWI-78726, GBWI-74484
   enzyme: lipoxygenase5, encoded by GBWI-64876
   enzyme: lipoxygenase4, encoded by GBWI-87122
   enzyme: lipoxygenase3, encoded by GBWI-87121
   enzyme: lipoxygenase1, encoded by GBWI-75523
   enzyme: Peroxidase, encoded by GBWI-61583
   enzyme: LOX5; lipoxygenase, encoded by GBWI-77506
   enzyme: lipoxygenase, encoded by GBWI-82691
   enzyme: lipoxygenase7, encoded by GBWI-50115
2. 13(S)-HPOTE => H2O + (9Z,13S,15Z)-12,13-epoxyoctadeca-9,11,15-trienoate (EC 4.2.1.92; RXN1F-19)
   enzyme: Hydroperoxide dehydratase, encoded by GBWI-87565, GBWI-53673, GBWI-72594, GBWI-64637, GBWI-82997, GBWI-87567
3. (9Z,13S,15Z)-12,13-epoxyoctadeca-9,11,15-trienoate => 12-oxo-cis-10,15-phytodienoate (EC 5.3.99.6; ALLENE-OXIDE-CYCLASE-RXN)
   enzyme: Allene-oxide cyclase, encoded by GBWI-53120, GBWI-84021
4. H+ + NADPH + 12-oxo-cis-10,15-phytodienoate => NADP+ + 3-oxo-2-(cis-2'-pentenyl)-cyclopentane-1-octanoate (EC 1.3.1.42; 12-OXOPHYTODIENOATE-REDUCTASE-RXN)
   enzyme: 12-oxophytodienoate reductase, encoded by GBWI-78769, GBWI-74329, GBWI-51259, GBWI-85868, GBWI-70020, GBWI-51256, GBWI-62569
5. 3-oxo-2-(cis-2'-pentenyl)-cyclopentane-1-octanoate + coenzyme A + ATP => 3-oxo-2-(cis-2'-pentenyl)-cyclopentane-1-octanoyl-CoA + AMP + diphosphate (EC 6.2.1; RXN-10695)
   no enzyme is linked to this step in the database
6. 3-oxo-2-(cis-2'-pentenyl)-cyclopentane-1-octanoyl-CoA + dioxygen => 3-oxo-2-(cis-2'-pentenyl)-cyclopentane-1-(E-octa-2-enoyl)-CoA + hydrogen peroxide (EC 1.3.3.6; RXN-10696)
   enzyme: Acyl-CoA oxidase, encoded by GBWI-78896, GBWI-73525, GBWI-75791, GBWI-83702, GBWI-51819, GBWI-51516, GBWI-69100, GBWI-72100, GBWI-62841
7. 3-oxo-2-(cis-2'-pentenyl)-cyclopentane-1-(E-octa-2-enoyl)-CoA + H2O => 3-oxo-2-(cis-2'-pentenyl)-cyclopentane-1-(3R-hydroxyoctanoyl)-CoA (EC 4.2.1.17; RXN-10697)
   enzyme: Enoyl-CoA hydratase 2, encoded by GBWI-54955, GBWI-67817, GBWI-73585, GBWI-83501, GBWI-67818, GBWI-54539
   enzyme: Enoyl-CoA hydratase, encoded by GBWI-57041, GBWI-63167
   enzyme: Long-chain-3-hydroxyacyl-CoA dehydrogenase, encoded by GBWI-66738, GBWI-66739, GBWI-72421
8. NAD+ + 3-oxo-2-(cis-2'-pentenyl)-cyclopentane-1-(3R-hydroxyoctanoyl)-CoA => NADH + H+ + 3-oxo-2-(cis-2'-pentenyl)-cyclopentane-1-(3-oxooctanoyl)-CoA (EC 1.1.1.35; RXN-10698)
   enzyme: 3-hydroxyacyl-CoA dehydrogenase, encoded by GBWI-57538
   enzyme: Enoyl-CoA hydratase 2, encoded by GBWI-54955
   enzyme: Long-chain-3-hydroxyacyl-CoA dehydrogenase, encoded by GBWI-66738, GBWI-66739, GBWI-72421
9. 3-oxo-2-(cis-2'-pentenyl)-cyclopentane-1-(3-oxooctanoyl)-CoA + coenzyme A => 3-oxo-2-(cis-2'-pentenyl)-cyclopentane-1-hexanoyl-CoA + acetyl-CoA (EC 2.3.1.16; RXN-10699)
   enzyme: Acetyl-CoA C-acyltransferase, encoded by GBWI-65336
10. 3-oxo-2-(cis-2'-pentenyl)-cyclopentane-1-hexanoyl-CoA + dioxygen => 3-oxo-2-(cis-2'-pentenyl)-cyclopentane-1-(E-hexa-2-enoyl)-CoA + hydrogen peroxide (EC 1.3.3.6; RXN-10706)
   enzyme: Acyl-CoA oxidase, encoded by GBWI-78896, GBWI-73525, GBWI-75791, GBWI-83702, GBWI-51819, GBWI-51516, GBWI-69100, GBWI-72100, GBWI-62841
11. 3-oxo-2-(cis-2'-pentenyl)-cyclopentane-1-(E-hexa-2-enoyl)-CoA + H2O => 3-oxo-2-(cis-2'-pentenyl)-cyclopentane-1-(3R-hydroxyhexanoyl)-CoA (EC 4.2.1.17; RXN-10704)
   enzyme: Enoyl-CoA hydratase 2, encoded by GBWI-54955, GBWI-67817, GBWI-73585, GBWI-83501, GBWI-67818, GBWI-54539
   enzyme: Enoyl-CoA hydratase, encoded by GBWI-57041, GBWI-63167
   enzyme: Long-chain-3-hydroxyacyl-CoA dehydrogenase, encoded by GBWI-66738, GBWI-66739, GBWI-72421
12. NAD+ + 3-oxo-2-(cis-2'-pentenyl)-cyclopentane-1-(3R-hydroxyhexanoyl)-CoA => NADH + H+ + 3-oxo-2-(cis-2'-pentenyl)-cyclopentane-1-(3-oxohexanoyl)-CoA (EC 1.1.1.35; RXN-10702)
   enzyme: 3-hydroxyacyl-CoA dehydrogenase, encoded by GBWI-57538
   enzyme: Enoyl-CoA hydratase 2, encoded by GBWI-54955
   enzyme: Long-chain-3-hydroxyacyl-CoA dehydrogenase, encoded by GBWI-66738, GBWI-66739, GBWI-72421
13. 3-oxo-2-(cis-2'-pentenyl)-cyclopentane-1-(3-oxohexanoyl)-CoA + coenzyme A => 3-oxo-2-(cis-2'-pentenyl)-cyclopentane-1-butanoyl-CoA + acetyl-CoA (EC 2.3.1.16; RXN-10700)
   enzyme: Acetyl-CoA C-acyltransferase, encoded by GBWI-65336
14. 3-oxo-2-(cis-2'-pentenyl)-cyclopentane-1-butanoyl-CoA + dioxygen => 3-oxo-2-(cis-2'-pentenyl)-cyclopentane-1-(E-buta-2-enoyl)-CoA + hydrogen peroxide (EC 1.3.3.6; RXN-10707)
   enzyme: Acyl-CoA oxidase, encoded by GBWI-78896, GBWI-73525, GBWI-75791, GBWI-83702, GBWI-51819, GBWI-51516, GBWI-69100, GBWI-72100, GBWI-62841
15. 3-oxo-2-(cis-2'-pentenyl)-cyclopentane-1-(E-buta-2-enoyl)-CoA + H2O => 3-oxo-2-(cis-2'-pentenyl)-cyclopentane-1-(3R-hydroxybutanoyl)-CoA (EC 4.2.1.17; RXN-10705)
   enzyme: Enoyl-CoA hydratase 2, encoded by GBWI-54955, GBWI-67817, GBWI-73585, GBWI-83501, GBWI-67818, GBWI-54539
   enzyme: Enoyl-CoA hydratase, encoded by GBWI-57041, GBWI-63167
   enzyme: Long-chain-3-hydroxyacyl-CoA dehydrogenase, encoded by GBWI-66738, GBWI-66739, GBWI-72421
16. NAD+ + 3-oxo-2-(cis-2'-pentenyl)-cyclopentane-1-(3R-hydroxybutanoyl)-CoA => NADH + H+ + 3-oxo-2-(cis-2'-pentenyl)-cyclopentane-1-(3-oxobutanoyl)-CoA (EC 1.1.1.35; RXN-10703)
   enzyme: 3-hydroxyacyl-CoA dehydrogenase, encoded by GBWI-57538
   enzyme: Enoyl-CoA hydratase 2, encoded by GBWI-54955
   enzyme: Long-chain-3-hydroxyacyl-CoA dehydrogenase, encoded by GBWI-66738, GBWI-66739, GBWI-72421
17. 3-oxo-2-(cis-2'-pentenyl)-cyclopentane-1-(3-oxobutanoyl)-CoA + coenzyme A => (+)-7-epi-jasmonoyl-CoA + acetyl-CoA (EC 2.3.1.16; RXN-10701)
   enzyme: Acetyl-CoA C-acyltransferase, encoded by GBWI-65336
18. (+)-7-epi-jasmonoyl-CoA + H2O => H+ + (+)-7-epi-jasmonate + coenzyme A (EC 3.1.2.20; RXN-10708)
   no enzyme is linked to this step in the database
19. (+)-7-epi-jasmonate <=> (-)-jasmonate (RXN-745; spontaneous)

Genes (51): GBWI-66642, GBWI-64876, GBWI-87122, GBWI-87121, GBWI-75523, GBWI-72671, GBWI-85401, GBWI-57193, GBWI-78726, GBWI-61583, GBWI-77506, GBWI-74484, GBWI-82691, GBWI-50115, GBWI-87565, GBWI-53673, GBWI-72594, GBWI-64637, GBWI-82997, GBWI-87567, GBWI-53120, GBWI-84021, GBWI-78769, GBWI-74329, GBWI-51259, GBWI-85868, GBWI-70020, GBWI-51256, GBWI-62569, GBWI-78896, GBWI-73525, GBWI-75791, GBWI-83702, GBWI-51819, GBWI-51516, GBWI-69100, GBWI-72100, GBWI-62841, GBWI-54955, GBWI-57041, GBWI-66738, GBWI-66739, GBWI-67817, GBWI-73585, GBWI-83501, GBWI-67818, GBWI-72421, GBWI-63167, GBWI-54539, GBWI-57538, GBWI-65336

Identifier: PWY-735
Synonyms: jasmonate biosynthesis
Pathway class: Jasmonate Biosynthesis; Fatty Acid Derivative Biosynthesis
Evidence in the reference record: computational

Summary (from the reference record of this pathway):
Jasmonic acid (JA), its cyclic precursors and derivatives are collectively referred to as jasmonates (JAs). Jasmonates are important intracellular regulators mediating diverse developmental processes, such as seed germination, flower and fruit development, leaf abscission, and senescence [PMID 11607536]. In addition, jasmonates induce plant defense responses against a group of pathogens [PMID 10066616] and mechanical or herbivorous insect-driven wounding [PMID 1594598]. JA biosynthesis starts with the conversion of linolenate to 12-oxo-phytodienoate (OPDA) in the chloroplast, by sequential actions of lipoxygenase (LOX), allene oxide synthase (AOS) and allene oxide cyclase (AOC). OPDA once formed in the chloroplast needs to be transported into the peroxisome where it is reduced by OPDA reductase to give rise to 3-oxo-2(cis-2'-pentenyl)-cyclopentane-1-octanoate (OPC8). OPC8, in its CoA form, is converted to JA by shortening six carbons from the octanoate side chain via three cycles of beta oxidation. The final steps of JA synthesis is catalyzed by three core enzymes of the beta-oxidation cycle, acyl-CoA oxidase (ACX), multifunctional protein containing 2-trans-enoyl-CoA hydratase and 3-hydroxyacyl-CoA dehydrogenase activities, and 3-ketoacyl-CoA thiolase (KAT). JA biosynthesis is regulated at the transcriptional level. Strong correlation of gene expression of the Arabidopsis OPR3 (At2g06050) with 13-LOX (At1g72520, At1g17420), AOC (At3g25780), AOS (At5g42650) and OPCL1 (At1g20510) was reported in [PMID 16963437].
